Glycine biosynthesis in Rubellimicrobium thermophilum DSM 16684

Class: Amino-acid biosynthesis. Proteins placed by automatic annotation (unreviewed entries).

Sub-pathway: glycine from L-serine
Step 1 of 1: glycine hydroxymethyltransferase (EC 2.1.2.1). Genes: glyA (ruthe_02896, S9QP94)
  (6R)-5,10-methylene-5,6,7,8-tetrahydrofolate + glycine + H2O = (6S)-5,6,7,8-tetrahydrofolate + L-serine [RHEA:15481]
